Organism: Oceanicola granulosus HTCC2516. Proteins placed by automatic annotation (unreviewed entries).

Sub-pathway: phosphatidylglycerol from CDP-diacylglycerol
Step 2 of 2: phosphatidylglycerophosphatase (EC 3.1.3.27). Genes: OG2516_04481 (Q2CD10)
  a 1,2-diacyl-sn-glycero-3-phospho-(1'-sn-glycero-3'-phosphate) + H2O = a 1,2-diacyl-sn-glycero-3-phospho-(1'-sn-glycerol) + phosphate [RHEA:33751]

Pathway: phosphatidylglycerol biosynthesis (phospholipid metabolism) in Oceanicola granulosus HTCC2516.
